7-cyano-7-deazaguanine biosynthesis in Ferroplasma acidiphilum

Class: Purine metabolism. Proteins placed by automatic annotation (unreviewed entries).

Member: 7-carboxy-7-deazaguanine synthase (EC 4.3.99.3). Genes: queE (FAD_0723, A0A1V0N3F5)
  6-carboxy-5,6,7,8-tetrahydropterin + H(+) = 7-carboxy-7-carbaguanine + NH4(+) [RHEA:27974]
Member: 7-cyano-7-deazaguanine synthase (EC 6.3.4.20). Genes: queC (FAD_1346, A0A1V0N538)
  7-carboxy-7-carbaguanine + NH4(+) + 2 ATP = 7-cyano-7-carbaguanine + 2 AMP + 2 diphosphate + 2 H(+) [RHEA:27982]
